AMP biosynthesis via salvage pathway in Petrotoga halophila DSM 16923

Class: Purine metabolism. Proteins placed by automatic annotation (unreviewed entries).

Sub-pathway: AMP from ADP
Step 1 of 1: adenylate kinase (EC 2.7.4.3). Genes: adk (AA81_05180, A0A2S5EI31)
  AMP + ATP = 2 ADP [RHEA:12973]

Sub-pathway: AMP from adenine
Step 1 of 1: adenine phosphoribosyltransferase (EC 2.4.2.7). Genes: apt (AA81_06780, A0A2S5EHF0)
  AMP + diphosphate = 5-phospho-alpha-D-ribose 1-diphosphate + adenine [RHEA:16609]
